Organism: Pelecanus crispus. Proteins placed by automatic annotation (unreviewed entries).

Member: succinate-semialdehyde dehydrogenase (NAD(+)) (EC 1.2.1.24); succinate-semialdehyde dehydrogenase [NAD(P)(+)] (EC 1.2.1.16). Genes: N334_10030 (A0A091TMF9)
  succinate semialdehyde + NAD(+) + H2O = succinate + NADH + 2 H(+) [RHEA:13217]

Pathway: 4-aminobutanoate degradation (amino-acid degradation) in Pelecanus crispus.
